Organism: Homo sapiens
Evidence: text mining, prediction, high-throughput screens or automatic expansion of pathway diagrams; not curated as such by hand

Text-mined or predicted regulation:
1. E2F4 (Transcription factor E2F4) regulates transcription of [this gene product] [HTRIdb, PAZAR, DoRothEA confidence D; PMID 17531812]
2. Transcription factors without a cited paper, each regulates transcription of [this gene product]: CEBPA, ETS1, STAT1, TFAP2C [PAZAR, DoRothEA confidence D]; CEBPZ, ELF5, SP2 [ReMap, DoRothEA confidence D]; GABPA [ENCODE-proximal]

Target: C5orf34
Identifier: Q96MH7
Protein name: Uncharacterized protein C5orf34